Pentose phosphate pathway in Pasteurella dagmatis
Subsystem of 754.3 (emmamglass/PATHGENN), a genome-scale metabolic model of Pasteurella dagmatis. It holds 17 reactions and 27 genes.
The model file names no subsystems; reactions are grouped by the subsystem or pathway that their identifiers have in BiGG, VMH, KEGG or MetaCyc, so a group may be only a fragment of its pathway.
Identifiers like thg:TCELL_1406 are KEGG genes, often of other species, which seem to stand in for this genome's matching genes.

1. Ribokinase (rxn33469_c), EC 2.7.1.15
   D-Ribose + ATP ⇌ ADP + H+ + ribose-5-phosphate  (cytosol)
   Genes: thg:TCELL_1406 or pvg:CRN77_11395 or mbj:KQ51_01759 or csci:HDCHBGLK_00952 or pdag:4362423_01202 or pcib:F9282_09580

2. 5-phosphoribose isomerase (rxn38284_c), EC 5.3.1.6
   ribose-5-phosphate ⇌ D-Ribulose5-phosphate  (cytosol)
   Genes: pdag:4362423_01462 or pcay:FRD00_24375 or dfg:B0537_15720

3. Phosphogluconate Dehydrogenase (Decarboxylating) (rxn38009_c), EC 1.1.1.351, 1.1.1.44
   NADP + 6-Phospho-D-gluconate ⇌ NADPH + CO2 + D-Ribulose5-phosphate  (cytosol)
   Genes: pdag:4362423_01735 or mkr:MKOR_00050 or snu:SPNA45_01674

4. Erythrose-4-Phosphate Epimerase (rxn28146_c), EC 5.1.3.1
   D-Ribulose5-phosphate ⇌ D-Xylulose5-phosphate  (cytosol)
   Genes: pdag:4362423_01673

5. Transketolase (rxn34273_c), EC 2.2.1.1
   D-Xylulose5-phosphate + alpha-D-Ribose 5-phosphate ⇌ Sedoheptulose7-phosphate + Glyceraldehyde3-phosphate  (cytosol)
   Genes: pdag:4362423_01639

6. D-Fructose 6-phosphate:D-glyceraldehyde-3-phosphate glycolaldehyde transferase (rxn27536_c), EC 2.2.1.1
   D-Xylulose5-phosphate + D-Erythrose4-phosphate ⇌ Glyceraldehyde3-phosphate + 6-O-phosphonato-beta-D-fructofuranose  (cytosol)
   Genes: pdag:4362423_01639

7. 2-Deoxy-D-Ribose-5-Phosphate Acetaldehyde-Lyase (D-Glyceraldehyde-3-Phosphate-Forming) (rxn00784_c), EC 4.1.2.4
   deoxyribose-5-phosphate ⇌ Acetaldehyde + Glyceraldehyde3-phosphate  (cytosol)
   Genes: tid:Thein_0176 or pdag:4362423_01524

8. 2-Dehydro-3-Deoxy-D-Gluconate-6-Phosphate D-Glyceraldehyde-3-Phosphate-Lyase (rxn03884_c), EC 4.1.2.-, 4.1.2.14
   2-Keto-3-deoxy-6-phosphogluconate ⇌ Pyruvate + Glyceraldehyde3-phosphate  (cytosol)
   Genes: pdag:4362423_00172

9. Transaldolase (rxn33318_c), EC 2.2.1.2
   Glyceraldehyde3-phosphate + Sedoheptulose7-phosphate ⇌ D-fructose-6-phosphate + D-Erythrose4-phosphate  (cytosol)
   Genes: pdag:4362423_01691

10. 5-phosphoribose pyrophosphorylase (rxn38273_c), EC 2.7.6.1
   ATP + ribose-5-phosphate ⇌ AMP + H+ + PRPP  (cytosol)
   Genes: pdag:4362423_00615

11. Deoxyribokinase (rxn01987_c), EC 2.7.1.15
   deoxyribose-5-phosphate + ADP + H+ ⇌ Thyminose + ATP  (cytosol)
   Genes: thg:TCELL_1406 or pvg:CRN77_11395 or mbj:KQ51_01759 or csci:HDCHBGLK_00952 or pdag:4362423_01202 or pcib:F9282_09580

12. D-Glucono-1,5-lactone lactonohydrolase (rxn01107_c), EC 3.1.1.17
   Gluconolactone + H2O ⇌ GLCN + H+  (cytosol)
   Genes: pdag:4362423_01633

13. Gluconokinase (rxn34226_c), EC 2.7.1.12
   GLCN + ATP ⇌ 6-Phospho-D-gluconate + ADP + H+  (cytosol)
   Genes: plul:FOB45_07860 or pdag:4362423_01088

14. 6-Phosphogluconolactonase (rxn19018_c), EC 3.1.1.31
   H2O + 6-phospho-D-glucono-1-5-lactone ⇌ H+ + 6-Phospho-D-gluconate  (cytosol)
   Genes: pdag:4362423_01733

15. Phosphoglucomutase (rxn34262_c), EC 5.4.2.2, 5.4.2.7
   Ribose 1-phosphate ⇌ alpha-D-Ribose 5-phosphate  (cytosol)
   Genes: salx:SALLE_v1c03860

16. 6-phosphoglucose dehydrogenase (rxn38115_c), EC 1.1.1.49
   NADP + beta-D-Glucose 6-phosphate ⇌ 6-phospho-D-glucono-1-5-lactone + NADPH + H+  (cytosol)
   Genes: pdag:4362423_01732

17. ATP:(R)-glycerate 2-phosphotransferase (rxn27876_c), EC 2.7.1.-, 2.7.1.165, 2.7.1.31
   Glycerate + ATP ⇌ 2-Phospho-D-glycerate + ADP + H+  (cytosol)
   Genes: pdag:4362423_01504 or tni:TVNIR_3182